IMP biosynthesis via salvage pathway in Cellulomonas hominis

Class: Purine metabolism. Proteins placed by automatic annotation (unreviewed entries).

Sub-pathway: IMP from hypoxanthine
Step 1 of 1: hypoxanthine phosphoribosyltransferase (EC 2.4.2.8). Genes: CHO01_14710 (A0A511FAV2)
  IMP + diphosphate = hypoxanthine + 5-phospho-alpha-D-ribose 1-diphosphate [RHEA:17973]
  GMP + diphosphate = guanine + 5-phospho-alpha-D-ribose 1-diphosphate [RHEA:25424]
